AMP biosynthesis via salvage pathway in Paenibacillus etheri

Class: Purine metabolism. Proteins placed by automatic annotation (unreviewed entries).

Sub-pathway: AMP from ADP
Step 1 of 1: adenylate kinase (EC 2.7.4.3). Genes: adk (UQ64_26320, A0A0W1ASJ0)
  AMP + ATP = 2 ADP [RHEA:12973]

Sub-pathway: AMP from adenine
Step 1 of 1: adenine phosphoribosyltransferase (EC 2.4.2.7). Genes: apt (UQ64_05520, A0A0W1B3Y9)
  AMP + diphosphate = 5-phospho-alpha-D-ribose 1-diphosphate + adenine [RHEA:16609]
